Pathway: Nucleocytoplasmic transport - Carlito syrichta (Philippine tarsier)
KEGG pathway csyr03013
Organism: Carlito syrichta (Philippine tarsier) (Eukaryotes > Animals > Mammals > Primates)
The steps and any description are KEGG's general ones. This genome's genes are matched to them by orthology.
Class: Genetic Information Processing > Translation

The exchange of molecules between the nucleus and cytoplasm is mediated through nuclear pore complexes (NPCs) embedded in the nuclear envelope. The NPC is composed of highly conserved, distinct structural modules: the inner pore ring, the cytoplasmic and nuclear rings as well as the cytoplasmic filaments and the nuclear basket. Nuclear transport receptors (e.g. importins and exportins) mediate translocation of cargos through the NPC. Cargo proteins harbouring a nuclear export signal (NES) bind to exportins and Ran-GTP to form an export complex in the nucleoplasm. Nuclear export of bulk mRNA is provided by the non-karyopherin transport proteins TAP-p15 in a Ran-GTP-independent manner. Several EJC factors are known to function in mRNA export.

Genes:
EEF1A1 (103263473): elongation factor 1-alpha 1 [K03231]
EEF1A2 (103277356): elongation factor 1-alpha 2 isoform X1 [K03231]
SENP2 (103268748): sentrin-specific protease 2 isoform X3 [K03345; EC 3.4.22.68]
NMD3 (103261675): 60S ribosomal export protein NMD3 [K07562]
RAN (103271889): GTP-binding nuclear protein Ran [K07936]
TPR (103275365): nucleoprotein TPR isoform X1 [K09291]
UBE2I (103272835): SUMO-conjugating enzyme UBC9 [K10577]
SUMO3 (103263912): small ubiquitin-related modifier 3 [K12160]
103269581: small ubiquitin-related modifier 2-like [K12160]
103273272: small ubiquitin-related modifier 2-like [K12160]
103273612: small ubiquitin-related modifier 1 [K12160]
SUMO2 (103275941): small ubiquitin-related modifier 2 [K12160]
110595060: small ubiquitin-related modifier 1-like [K12160]
103264213: E3 SUMO-protein ligase RanBP2 [K12172; EC 2.3.2.-]
DDX39B (103270145): spliceosome RNA helicase DDX39B isoform X1 [K12812; EC 5.6.2.7]
ACIN1 (103270259): apoptotic chromatin condensation inducer in the nucleus isoform X1 [K12875]
RBM8A (103268451): RNA-binding protein 8A isoform X3 [K12876]
MAGOH (103255437): protein mago nashi homolog [K12877]
103267487: protein mago nashi homolog isoform X1 [K12877]
103276272: LOW QUALITY PROTEIN: protein mago nashi homolog [K12877]
THOC1 (103272757): THO complex subunit 1 isoform X1 [K12878]
THOC2 (103265496): THO complex subunit 2 isoform X2 [K12879]
THOC3 (103275985): THO complex subunit 3 isoform X1 [K12880]
ALYREF (103262781): THO complex subunit 4 [K12881]
NCBP1 (103256165): nuclear cap-binding protein subunit 1 [K12882]
NCBP2 (103276704): nuclear cap-binding protein subunit 2 isoform X2 [K12883]
110594771: nuclear cap-binding protein subunit 2-like [K12883]
EIF4A3 (103257487): eukaryotic initiation factor 4A-III [K13025; EC 5.6.2.7]
PNN (103265862): pinin [K13114]
SNUPN (103262988): snurportin-1 [K13151]
SRRM1 (103264496): serine/arginine repetitive matrix protein 1 isoform X1 [K13171]
THOC5 (103249212): THO complex subunit 5 homolog isoform X1 [K13174]
THOC6 (103252042): THO complex subunit 6 homolog isoform X1 [K13175]
THOC7 (103254117): THO complex subunit 7 homolog isoform X1 [K13176]
SEC13 (103262035): protein SEC13 homolog isoform X2 [K14004]
NXF3 (103254730): LOW QUALITY PROTEIN: nuclear RNA export factor 3 [K14284]
NXF1 (103255629): nuclear RNA export factor 1 [K14284]
103263289: nuclear RNA export factor 2-like [K14284]
103274121: nuclear RNA export factor 2-like [K14284]
NXT1 (103262385): NTF2-related export protein 1 [K14285]
NXT2 (103275591): NTF2-related export protein 2 isoform X1 [K14285]
XPOT (103271913): exportin-T [K14288]
XPO1 (103257684): exportin-1 [K14290]
PHAX (103270315): phosphorylated adapter RNA export protein [K14291]
KPNB1 (103252899): importin subunit beta-1 [K14293]
PYM1 (103266421): partner of Y14 and mago isoform X2 [K14294]
NUP50 (103257466): nuclear pore complex protein Nup50 [K14295]
103257165: LOW QUALITY PROTEIN: nuclear pore complex protein Nup153-like [K14296]
NUP153 (103261036): nuclear pore complex protein Nup153 isoform X2 [K14296]
NUP98 (103276651): nuclear pore complex protein Nup98-Nup96 isoform X1 [K14297]
RAE1 (103256566): mRNA export factor [K14298]
SEH1L (103261292): nucleoporin SEH1 isoform X1 [K14299]
NUP133 (103252517): nuclear pore complex protein Nup133 [K14300]
NUP107 (103250370): nuclear pore complex protein Nup107 isoform X1 [K14301]
NUP37 (103258825): nucleoporin Nup37 [K14302]
NUP160 (103276373): nuclear pore complex protein Nup160 [K14303]
NUP85 (103275927): nuclear pore complex protein Nup85 isoform X1 [K14304]
NUP43 (103254071): nucleoporin Nup43 [K14305]
103265810: nucleoporin Nup43 [K14305]
NUP62 (103258087): nuclear pore glycoprotein p62 isoform X1 [K14306]
NUP58 (103260522): nucleoporin p58/p45 [K14307]
NUP54 (103252495): nucleoporin p54 [K14308]
NUP93 (103256211): nuclear pore complex protein Nup93 isoform X1 [K14309]
NUP205 (103255074): nuclear pore complex protein Nup205 isoform X1 [K14310]
NUP188 (103250020): nucleoporin NUP188 homolog [K14311]
NUP155 (103264659): nuclear pore complex protein Nup155 isoform X1 [K14312]
NUP35 (103268878): nucleoporin NUP53 [K14313]
NUP210L (103262874): nuclear pore membrane glycoprotein 210-like isoform X1 [K14314]
NDC1 (103276815): nucleoporin NDC1 isoform X1 [K14315]
POM121 (103249850): nuclear envelope pore membrane protein POM 121 [K14316]
103272875: LOW QUALITY PROTEIN: nuclear envelope pore membrane protein POM 121C-like [K14316]
NUP214 (103259781): nuclear pore complex protein Nup214 [K14317]
NUP88 (103264259): nuclear pore complex protein Nup88 isoform X2 [K14318]
RANGAP1 (103267992): ran GTPase-activating protein 1 isoform X2 [K14319]
AAAS (103250914): aladin isoform X1 [K14320]
NUP42 (103268606): nucleoporin-like protein 2 [K14321]
CASC3 (103272965): protein CASC3 [K14323]
SAP18 (103270477): histone deacetylase complex subunit SAP18 [K14324]
RNPS1 (103252731): RNA-binding protein with serine-rich domain 1 isoform X2 [K14325]
UPF1 (103249421): regulator of nonsense transcripts 1 [K14326; EC 5.6.2.5, 5.6.2.3]
UPF2 (103267161): regulator of nonsense transcripts 2 [K14327]
103256639: LOW QUALITY PROTEIN: regulator of nonsense transcripts 3A-like [K14328]
UPF3B (103276209): regulator of nonsense transcripts 3B isoform X1 [K14328]
KPNA6 (103269179): importin subunit alpha-6/7 [K15042]
KPNA5 (103270291): importin subunit alpha-6/7 [K15042]
KPNA2 (103254526): importin subunit alpha-1/8 [K15043]
103259482: importin subunit alpha-1/8 [K15043]
TNPO3 (103265952): transportin-3 [K15436]
CSE1L (103264292): exportin-2 isoform X2 [K18423]
XPO7 (103273550): exportin-7 isoform X2 [K18460]
DDX19B (103265654): ATP-dependent RNA helicase DDX19B isoform X1 [K18655; EC 5.6.2.7]
103271446: ATP-dependent RNA helicase DDX19A-like [K18655; EC 5.6.2.7]
GLE1 (103262982): nucleoporin GLE1 [K18723]
TNPO2 (103250452): transportin-2 isoform X1 [K18727]
TNPO1 (103258766): transportin-1 [K18752]
IPO8 (103268260): importin-8 isoform X1 [K18755]
IPO4 (103272247): importin-4 [K20221]
IPO5 (103276025): importin-5 [K20222]
IPO7 (103256792): importin-7 [K20223]
IPO9 (103269551): importin-9 [K20224]
TMEM33 (103275628): transmembrane protein 33 [K20724]
KPNA4 (103256067): importin subunit alpha-3 isoform X1 [K23583]
KPNA3 (103265197): importin subunit alpha-4 [K23583]
103254808: importin subunit alpha-5 [K23940]
RANBP17 (103263472): ran-binding protein 17 [K24115]
AHCTF1 (103272888): protein ELYS [K25129]
IPO11 (103270982): importin-11 [K25201]
XPO4 (103270476): exportin-4 [K25203]
XPO6 (103274209): exportin-6 [K25204]
